Selenocysteinyl-tRNA(Sec) biosynthesis in Natrialba aegyptia DSM 13077

Class: Aminoacyl-tRNA biosynthesis. Proteins placed by automatic annotation (unreviewed entries).

Sub-pathway: L-seryl-tRNA(Sec) from L-serine and tRNA(Sec)
Step 1 of 1: serine--tRNA ligase (EC 6.1.1.11). Genes: serS (C480_07472, M0B8M3)
  tRNA(Ser) + L-serine + ATP = L-seryl-tRNA(Ser) + AMP + diphosphate + H(+) [RHEA:12292]
  tRNA(Sec) + L-serine + ATP = L-seryl-tRNA(Sec) + AMP + diphosphate + H(+) [RHEA:42580]
